# Photosynthesis > calvin cycle > phosphoribulokinase

Organism: Asparagus officinalis
Source: MapMan bin assignment (PLAZA 5.0)

Genes assigned to this bin (1):
- evm.TU.AsparagusV1_04.978.V1.1

Identifier: 1.2.11
Parent bin: Photosynthesis > calvin cycle
